Pentose phosphate pathway in Fimbriiglobus ruber SP5
Subsystem of EMBL GEMs Fimbriiglobus ruber SP5, a genome-scale metabolic model of Fimbriiglobus ruber SP5. It holds 12 reactions and 17 genes.
The model file names no subsystems; reactions are grouped by the subsystem or pathway that their identifiers have in BiGG, VMH, KEGG or MetaCyc, so a group may be only a fragment of its pathway.

1. Glucose 6-phosphate dehydrogenase, EC 1.1.1.49
   D-Glucose 6-phosphate + NADP+ ⇌ 6-phospho-D-glucono-1,5-lactone + H+ + NADPH  (cytosol)
   Genes: WP_088251940.1 or WP_088258772.1

2. 6-phosphogluconolactonase, EC 3.1.1.31
   6-phospho-D-glucono-1,5-lactone + H2O → 6-Phospho-D-gluconate + H+  (cytosol)
   Genes: WP_088256049.1

3. 6-phosphogluconate dehydratase, EC 4.2.1.12
   6-Phospho-D-gluconate → 2-Dehydro-3-deoxy-D-gluconate 6-phosphate + H2O  (cytosol)
   Genes: WP_088258099.1

4. 2-dehydro-3-deoxy-phosphogluconate aldolase, EC 4.1.2.55
   2-Dehydro-3-deoxy-D-gluconate 6-phosphate → Glyceraldehyde 3-phosphate + Pyruvate  (cytosol)
   Genes: WP_088252989.1

5. Transaldolase, EC 2.2.1.2
   Glyceraldehyde 3-phosphate + Sedoheptulose 7-phosphate ⇌ D-Erythrose 4-phosphate + D-Fructose 6-phosphate  (cytosol)
   Genes: WP_088251739.1 or WP_088255875.1

6. Transketolase, EC 2.2.1.1
   D-Erythrose 4-phosphate + D-Xylulose 5-phosphate ⇌ D-Fructose 6-phosphate + Glyceraldehyde 3-phosphate  (cytosol)
   Genes: WP_088252252.1 or (WP_088251556.1 and WP_088252654.1)

7. Transketolase, EC 2.2.1.1
   Alpha-D-Ribose 5-phosphate + D-Xylulose 5-phosphate ⇌ Glyceraldehyde 3-phosphate + Sedoheptulose 7-phosphate  (cytosol)
   Genes: WP_088252252.1 or (WP_088251556.1 and WP_088252654.1)

8. Phosphogluconate dehydrogenase, EC 1.1.1.44
   6-Phospho-D-gluconate + NADP+ → CO2 + NADPH + D-Ribulose 5-phosphate  (cytosol)
   Genes: WP_088251847.1 or WP_088259428.1

9. Ribulose 5-phosphate 3-epimerase, EC 5.1.3.1
   D-Ribulose 5-phosphate ⇌ D-Xylulose 5-phosphate  (cytosol)
   Genes: WP_088252558.1

10. Ribose-5-phosphate isomerase, EC 5.3.1.6
   Alpha-D-Ribose 5-phosphate ⇌ D-Ribulose 5-phosphate  (cytosol)
   Genes: WP_088252839.1 or WP_088256222.1 or WP_088256647.1

11. Glucose 6 phosphate isomerase, EC 5.3.1.9
   D-Glucose 6-phosphate ⇌ Beta D glucose 6 phosphate  (cytosol)
   Genes: WP_088256012.1

12. Beta-D-Glucose-6-phosphate NADP+ 1-oxoreductase, EC 1.1.1.49
   NADP+ + Beta D glucose 6 phosphate → 6-phospho-D-glucono-1,5-lactone + H+ + NADPH  (cytosol)
   Genes: WP_088251940.1